Pentose phosphate pathway in Borrelia turcica IST7

Class: Carbohydrate degradation. Proteins placed by automatic annotation (unreviewed entries).

Sub-pathway: D-ribulose 5-phosphate from D-glucose 6-phosphate (oxidative stage)
Step 1 of 3: glucose-6-phosphate dehydrogenase (NADP(+)) (EC 1.1.1.49); glucose-6-phosphate dehydrogenase [NAD(P)(+)] (EC 1.1.1.363). Genes: zwf (DB313_03335, A0A386PN89)
  D-glucose 6-phosphate + NADP(+) = 6-phospho-D-glucono-1,5-lactone + NADPH + H(+) [RHEA:15841]
Step 3 of 3: phosphogluconate dehydrogenase (NADP(+)-dependent, decarboxylating) (EC 1.1.1.44). Genes: DB313_02930 (A0A386PNN7)
  6-phospho-D-gluconate + NADP(+) = D-ribulose 5-phosphate + CO2 + NADPH [RHEA:10116]
